Starch and sucrose metabolism in Corynebacterium macginleyi
Subsystem of 38290.32 (emmamglass/ProbioticsAndWomensHealth), a genome-scale metabolic model of Corynebacterium macginleyi. It holds 11 reactions and 12 genes.
The model file names no subsystems; reactions are grouped by the subsystem or pathway that their identifiers have in BiGG, VMH, KEGG or MetaCyc, so a group may be only a fragment of its pathway.
Identifiers like noa:BKM31_32915 are KEGG genes, often of other species, which seem to stand in for this genome's matching genes.

reaction | equation | compartment | EC | gene rule | PMID
rxn06403_c: D-Glucoside glucohydrolase | D-Glucoside + H2O ⇌ D-Glucose + ROH | cytosol | 3.2.1.21 | noa:BKM31_32915 or mfol:DXT68_14260 | -
rxn33580_c: Cellobiose Glucohydrolase | CELB + H2O ⇌ 2 beta-D-Glucose | cytosol | 3.2.1.21 | noa:BKM31_32915 or mfol:DXT68_14260 | -
rxn15604_c: R06212 | Sucrose + Protein N-pros-phosphohistidine ⇌ 6-Phosphosucrose + Protein histidine | cytosol | 2.7.1.69 | rus:RBI_I00666 or cdz:CD31A_2246 | -
rxn30018_c: Beta-Fructofuranosidase | H2O + 6-Phosphosucrose ⇌ D-glucose-6-phosphate + D-Fructose | cytosol | 3.2.1.26 | cdz:CD31A_2245 or car:cauri_0996 | -
rxn28256_c: R06088 | H2O + Sucrose ⇌ ALPHA-D-GLUCOSE + FRUCTOSE | cytosol | 3.2.1.20, 3.2.1.26, 3.2.1.48 | cdz:CD31A_2245 or car:cauri_0996 | -
rxn38344_c: Hexokinase | FRUCTOSE + ATP ⇌ ADP + H+ + 6-O-phosphonato-beta-D-fructofuranose | cytosol | 2.7.1.1, 2.7.1.4 | cdz:CD31A_2244 | -
rxn35505_c: Udpglucose:D-Glucose-6-Phosphate 1-Alpha-D-Glucosyltransferase, Nucleus | UDP-glucose + 6-O-phosphonato-alpha-D-glucopyranose ⇌ Trehalose 6-phosphate + UDP | cytosol | 2.4.1.15 | csx:CSING_11380 | -
rxn38812_c: R06228 | H2O + Trehalose 6-phosphate ⇌ Phosphate + TRHL | cytosol | 3.1.3.12 | ccj:UL81_09845 | -
rxn15226_c: Maltose alpha-D-glucosylmutase | Maltose ⇌ TRHL | cytosol | 5.4.99.16 | csx:CSING_03100 | -
rxn38824_c: UDP glucuronic epimerase | UDPglucuronate ⇌ UDPgalacturonate | cytosol | 5.1.3.6 | deo:CAY53_10930 | -
rxn31426_c: 1,4-alpha-D-Glucan:orthophosphate alpha-D-glucosyltransferase | Amylose + Glucose-1-phosphate ⇌ Starch + Phosphate | cytosol | 2.4.1.1 | mlu:Mlut_11750 | -

Genes: cdz:CD31A_2244, noa:BKM31_32915, mfol:DXT68_14260, rus:RBI_I00666, cdz:CD31A_2246, cdz:CD31A_2245, car:cauri_0996, csx:CSING_11380, deo:CAY53_10930, mlu:Mlut_11750, csx:CSING_03100, ccj:UL81_09845